A KEGG organism pathway
Organism: Trabulsiella odontotermitis (Prokaryotes > Bacteria > Enterobacteria > Trabulsiella)
The steps and any description are KEGG's general ones. This genome's genes are matched to them by orthology.

[Reactions]
Chorismate <=> Isochorismate (R01717, EC 5.4.4.2). Catalysed by isochorismate synthase: entC (QMG90_15285); menaquinone-specific isochorismate synthase: menF (QMG90_07695).
Isochorismate => (2S,3S)-2,3-Dihydro-2,3-dihydroxybenzoate. Isochorismate + H2O <=> (2S,3S)-2,3-Dihydro-2,3-dihydroxybenzoate + Pyruvate (R03037, EC 3.3.2.1). Catalysed by bifunctional isochorismate lyase / aryl carrier protein: QMG90_15275.
(2S,3S)-2,3-Dihydro-2,3-dihydroxybenzoate => 2,3-Dihydroxybenzoate. (2S,3S)-2,3-Dihydro-2,3-dihydroxybenzoate + NAD+ <=> 2,3-Dihydroxybenzoate + NADH + H+ (R01505, EC 1.3.1.28). Catalysed by 2,3-dihydro-2,3-dihydroxybenzoate dehydrogenase: entA (QMG90_15270).
2,3-Dihydroxybenzoate => Enterochelin. 6 ATP + 3 2,3-Dihydroxybenzoate + 3 L-Serine <=> Enterochelin + 6 AMP + 6 Diphosphate (R07644, EC 6.3.2.14). Catalysed by bifunctional isochorismate lyase / aryl carrier protein: QMG90_15275; enterobactin synthetase component D / holo-[acyl-carrier protein] synthase: entD (QMG90_15335); 2,3-dihydroxybenzoate---[aryl-carrier protein] ligase: entE (QMG90_15280); L-serine---[L-seryl-carrier protein] ligase: entF (QMG90_15315).

[Other genes on the map]
entH (QMG90_15265): proofreading thioesterase EntH [K24147]

The pathway described above: Biosynthesis of siderophore group nonribosomal peptides - Trabulsiella odontotermitis
KEGG pathway toe01053
Class: Metabolism > Metabolism of terpenoids and polyketides
